Metabolism and regulation (part 2 of 2)

Organism: Citrus sinensis
Source: Plant Reactome R-CSI-2744345; GO: metabolic process (GO:0008152)

Inferred computationally, by protein orthology, from the curated rice pathway; names of forms and residue numbers follow that pathway's proteins.

Genes, continued: orange1.1g022988m, orange1.1g023013m, orange1.1g023014m, orange1.1g023049m, orange1.1g023058m, orange1.1g023085m, orange1.1g023104m, orange1.1g023109m, orange1.1g023118m, orange1.1g023127m, orange1.1g023135m, orange1.1g023154m, orange1.1g023156m, orange1.1g023179m, orange1.1g023187m, orange1.1g023190m, orange1.1g023212m, orange1.1g023213m, orange1.1g023218m, orange1.1g023226m, orange1.1g023227m, orange1.1g023267m, orange1.1g023280m, orange1.1g023284m, orange1.1g023310m, orange1.1g023313m, orange1.1g023333m, orange1.1g023343m, orange1.1g023344m, orange1.1g023367m, orange1.1g023369m, orange1.1g023386m, orange1.1g023395m, orange1.1g023444m, orange1.1g023455m, orange1.1g023484m, orange1.1g023490m, orange1.1g023493m, orange1.1g023494m, orange1.1g023499m, orange1.1g023503m, orange1.1g023508m, orange1.1g023509m, orange1.1g023511m, orange1.1g023512m, orange1.1g023546m, orange1.1g023549m, orange1.1g023553m, orange1.1g023554m, orange1.1g023560m, orange1.1g023573m, orange1.1g023575m, orange1.1g023589m, orange1.1g023613m, orange1.1g023616m, orange1.1g023621m, orange1.1g023649m, orange1.1g023655m, orange1.1g023663m, orange1.1g023668m, orange1.1g023670m, orange1.1g023673m, orange1.1g023678m, orange1.1g023695m, orange1.1g023701m, orange1.1g023716m, orange1.1g023731m, orange1.1g023734m, orange1.1g023743m, orange1.1g023745m, orange1.1g023749m, orange1.1g023756m, orange1.1g023760m, orange1.1g023769m, orange1.1g023775m, orange1.1g023776m, orange1.1g023777m, orange1.1g023786m, orange1.1g023788m, orange1.1g023801m, orange1.1g023815m, orange1.1g023826m, orange1.1g023827m, orange1.1g023838m, orange1.1g023866m, orange1.1g023874m, orange1.1g023877m, orange1.1g023912m, orange1.1g023966m, orange1.1g023972m, orange1.1g023978m, orange1.1g023985m, orange1.1g023987m, orange1.1g023990m, orange1.1g023993m, orange1.1g024004m, orange1.1g024016m, orange1.1g024020m, orange1.1g024046m, orange1.1g024053m, orange1.1g024055m, orange1.1g024066m, orange1.1g024121m, orange1.1g024169m, orange1.1g024180m, orange1.1g024208m, orange1.1g024216m, orange1.1g024228m, orange1.1g024233m, orange1.1g024252m, orange1.1g024256m, orange1.1g024257m, orange1.1g024273m, orange1.1g024280m, orange1.1g024286m, orange1.1g024290m, orange1.1g024300m, orange1.1g024309m, orange1.1g024320m, orange1.1g024324m, orange1.1g024327m, orange1.1g024350m, orange1.1g024356m, orange1.1g024425m, orange1.1g024436m, orange1.1g024445m, orange1.1g024458m, orange1.1g024472m, orange1.1g024487m, orange1.1g024488m, orange1.1g024502m, orange1.1g024524m, orange1.1g024544m, orange1.1g024565m, orange1.1g024594m, orange1.1g024597m, orange1.1g024609m, orange1.1g024619m, orange1.1g024620m, orange1.1g024629m, orange1.1g024671m, orange1.1g024674m, orange1.1g024678m, orange1.1g024681m, orange1.1g024684m, orange1.1g024713m, orange1.1g024727m, orange1.1g024761m, orange1.1g024773m, orange1.1g024780m, orange1.1g024813m, orange1.1g024829m, orange1.1g024837m, orange1.1g024846m, orange1.1g024871m, orange1.1g024872m, orange1.1g024881m, orange1.1g024894m, orange1.1g024905m, orange1.1g024925m, orange1.1g024953m, orange1.1g024956m, orange1.1g024958m, orange1.1g024991m, orange1.1g025000m, orange1.1g025005m, orange1.1g025006m, orange1.1g025022m, orange1.1g025069m, orange1.1g025084m, orange1.1g025114m, orange1.1g025135m, orange1.1g025150m, orange1.1g025154m, orange1.1g025155m, orange1.1g025156m, orange1.1g025160m, orange1.1g025161m, orange1.1g025179m, orange1.1g025206m, orange1.1g025208m, orange1.1g025210m, orange1.1g025223m, orange1.1g025231m, orange1.1g025280m, orange1.1g025318m, orange1.1g025322m, orange1.1g025325m, orange1.1g025329m, orange1.1g025337m, orange1.1g025348m, orange1.1g025358m, orange1.1g025363m, orange1.1g025368m, orange1.1g025370m, orange1.1g025389m, orange1.1g025396m, orange1.1g025406m, orange1.1g025411m, orange1.1g025413m, orange1.1g025433m, orange1.1g025476m, orange1.1g025487m, orange1.1g025504m, orange1.1g025525m, orange1.1g025533m, orange1.1g025535m, orange1.1g025540m, orange1.1g025574m, orange1.1g025639m, orange1.1g025652m, orange1.1g025667m, orange1.1g025718m, orange1.1g025730m, orange1.1g025735m, orange1.1g025755m, orange1.1g025777m, orange1.1g025786m, orange1.1g025823m, orange1.1g025826m, orange1.1g025860m, orange1.1g025927m, orange1.1g025932m, orange1.1g025939m, orange1.1g025942m, orange1.1g025945m, orange1.1g025967m, orange1.1g025991m, orange1.1g026005m, orange1.1g026011m, orange1.1g026028m, orange1.1g026066m, orange1.1g026084m, orange1.1g026089m, orange1.1g026118m, orange1.1g026125m, orange1.1g026199m, orange1.1g026235m, orange1.1g026249m, orange1.1g026287m, orange1.1g026301m, orange1.1g026305m, orange1.1g026317m, orange1.1g026380m, orange1.1g026389m, orange1.1g026391m, orange1.1g026392m, orange1.1g026410m, orange1.1g026418m, orange1.1g026430m, orange1.1g026454m, orange1.1g026455m, orange1.1g026462m, orange1.1g026473m, orange1.1g026500m, orange1.1g026503m, orange1.1g026508m, orange1.1g026522m, orange1.1g026546m, orange1.1g026744m, orange1.1g026769m, orange1.1g026778m, orange1.1g026781m, orange1.1g026811m, orange1.1g026823m, orange1.1g026841m, orange1.1g026853m, orange1.1g026861m, orange1.1g026885m, orange1.1g026923m, orange1.1g026956m, orange1.1g026972m, orange1.1g027007m, orange1.1g027041m, orange1.1g027043m, orange1.1g027062m, orange1.1g027081m, orange1.1g027082m, orange1.1g027101m, orange1.1g027129m, orange1.1g027134m, orange1.1g027142m, orange1.1g027144m, orange1.1g027206m, orange1.1g027253m, orange1.1g027303m, orange1.1g027311m, orange1.1g027317m, orange1.1g027338m, orange1.1g027366m, orange1.1g027372m, orange1.1g027405m, orange1.1g027416m, orange1.1g027424m, orange1.1g027467m, orange1.1g027528m, orange1.1g027558m, orange1.1g027578m, orange1.1g027620m, orange1.1g027637m, orange1.1g027646m, orange1.1g027650m, orange1.1g027672m, orange1.1g027723m, orange1.1g027732m, orange1.1g027737m, orange1.1g027739m, orange1.1g027740m, orange1.1g027747m, orange1.1g027756m, orange1.1g027781m, orange1.1g027801m, orange1.1g027805m, orange1.1g027833m, orange1.1g027865m, orange1.1g027873m, orange1.1g027878m, orange1.1g027889m, orange1.1g027914m, orange1.1g027947m, orange1.1g027948m, orange1.1g027957m, orange1.1g027981m, orange1.1g027992m, orange1.1g028017m, orange1.1g028019m, orange1.1g028044m, orange1.1g028052m, orange1.1g028073m, orange1.1g028081m, orange1.1g028087m, orange1.1g028090m, orange1.1g028092m, orange1.1g028100m, orange1.1g028103m, orange1.1g028105m, orange1.1g028115m, orange1.1g028137m, orange1.1g028141m, orange1.1g028170m, orange1.1g028176m, orange1.1g028190m, orange1.1g028193m, orange1.1g028197m, orange1.1g028226m, orange1.1g028227m, orange1.1g028257m, orange1.1g028260m, orange1.1g028298m, orange1.1g028320m, orange1.1g028343m, orange1.1g028412m, orange1.1g028415m, orange1.1g028421m, orange1.1g028444m, orange1.1g028449m, orange1.1g028566m, orange1.1g028580m, orange1.1g028588m, orange1.1g028612m, orange1.1g028667m, orange1.1g028674m, orange1.1g028732m, orange1.1g028736m, orange1.1g028817m, orange1.1g028821m, orange1.1g028827m, orange1.1g028832m, orange1.1g028838m, orange1.1g028898m, orange1.1g028944m, orange1.1g028982m, orange1.1g028990m, orange1.1g029000m, orange1.1g029018m, orange1.1g029082m, orange1.1g029099m, orange1.1g029100m, orange1.1g029112m, orange1.1g029144m, orange1.1g029161m, orange1.1g029167m, orange1.1g029177m, orange1.1g029204m, orange1.1g029215m, orange1.1g029221m, orange1.1g029236m, orange1.1g029245m, orange1.1g029253m, orange1.1g029267m, orange1.1g029352m, orange1.1g029374m, orange1.1g029418m, orange1.1g029431m, orange1.1g029435m, orange1.1g029440m, orange1.1g029452m, orange1.1g029455m, orange1.1g029472m, orange1.1g029484m, orange1.1g029516m, orange1.1g029638m, orange1.1g029640m, orange1.1g029656m, orange1.1g029663m, orange1.1g029690m, orange1.1g029754m, orange1.1g029760m, orange1.1g029772m, orange1.1g029775m, orange1.1g029829m, orange1.1g029938m, orange1.1g029939m, orange1.1g030013m, orange1.1g030050m, orange1.1g030071m, orange1.1g030074m, orange1.1g030138m, orange1.1g030183m, orange1.1g030315m, orange1.1g030346m, orange1.1g030363m, orange1.1g030406m, orange1.1g030435m, orange1.1g030456m, orange1.1g030554m, orange1.1g030581m, orange1.1g030626m, orange1.1g030675m, orange1.1g030695m, orange1.1g030700m, orange1.1g030735m, orange1.1g030738m, orange1.1g030803m, orange1.1g030845m, orange1.1g030927m, orange1.1g030992m, orange1.1g031079m, orange1.1g031175m, orange1.1g031190m, orange1.1g031215m, orange1.1g031216m, orange1.1g031294m, orange1.1g031298m, orange1.1g031333m, orange1.1g031341m, orange1.1g031422m, orange1.1g031587m, orange1.1g031789m, orange1.1g031956m, orange1.1g031959m, orange1.1g032038m, orange1.1g032055m, orange1.1g032060m, orange1.1g032063m, orange1.1g032075m, orange1.1g032200m, orange1.1g032216m, orange1.1g032497m, orange1.1g032513m, orange1.1g032529m, orange1.1g032532m, orange1.1g032551m, orange1.1g032692m, orange1.1g032695m, orange1.1g032707m, orange1.1g032753m, orange1.1g032783m, orange1.1g032928m, orange1.1g033021m, orange1.1g033026m, orange1.1g033044m, orange1.1g033065m, orange1.1g033074m, orange1.1g033147m, orange1.1g033316m, orange1.1g033723m, orange1.1g033892m, orange1.1g034327m, orange1.1g034684m, orange1.1g034929m, orange1.1g034999m, orange1.1g035253m, orange1.1g035258m, orange1.1g035327m, orange1.1g035482m, orange1.1g035486m, orange1.1g035488m, orange1.1g035513m, orange1.1g035527m, orange1.1g035533m, orange1.1g035568m, orange1.1g035670m, orange1.1g035700m, orange1.1g035738m, orange1.1g035790m, orange1.1g035825m, orange1.1g035860m, orange1.1g036024m, orange1.1g036039m, orange1.1g036061m, orange1.1g036073m, orange1.1g036188m, orange1.1g036241m, orange1.1g036255m, orange1.1g036315m, orange1.1g036366m, orange1.1g036380m, orange1.1g036449m, orange1.1g036467m, orange1.1g036474m, orange1.1g036598m, orange1.1g036678m, orange1.1g036756m, orange1.1g036766m, orange1.1g036844m, orange1.1g036852m, orange1.1g036871m, orange1.1g036892m, orange1.1g036908m, orange1.1g036914m, orange1.1g036939m, orange1.1g036948m, orange1.1g036952m, orange1.1g036973m, orange1.1g037028m, orange1.1g037091m, orange1.1g037123m, orange1.1g037166m, orange1.1g037221m, orange1.1g037279m, orange1.1g037382m, orange1.1g037393m, orange1.1g037469m, orange1.1g037495m, orange1.1g037502m, orange1.1g037503m, orange1.1g037587m, orange1.1g037610m, orange1.1g037640m, orange1.1g037644m, orange1.1g037772m, orange1.1g037807m, orange1.1g037818m, orange1.1g037843m, orange1.1g037863m, orange1.1g037871m, orange1.1g037926m, orange1.1g037927m, orange1.1g037958m, orange1.1g038065m, orange1.1g038151m, orange1.1g038167m, orange1.1g038230m, orange1.1g038350m, orange1.1g038414m, orange1.1g038416m, orange1.1g038434m, orange1.1g038498m, orange1.1g038621m, orange1.1g038655m, orange1.1g038709m, orange1.1g038759m, orange1.1g038791m, orange1.1g038884m, orange1.1g038932m, orange1.1g038955m, orange1.1g038967m, orange1.1g038993m, orange1.1g039045m, orange1.1g039096m, orange1.1g039121m, orange1.1g039124m, orange1.1g039151m, orange1.1g039366m, orange1.1g039409m, orange1.1g039413m, orange1.1g039445m, orange1.1g039466m, orange1.1g039582m, orange1.1g039591m, orange1.1g039620m, orange1.1g039651m, orange1.1g039678m, orange1.1g039682m, orange1.1g039701m, orange1.1g039755m, orange1.1g039816m, orange1.1g039862m, orange1.1g039903m, orange1.1g040125m, orange1.1g040128m, orange1.1g040165m, orange1.1g040324m, orange1.1g040402m, orange1.1g040434m, orange1.1g040486m, orange1.1g040560m, orange1.1g040584m, orange1.1g040627m, orange1.1g040690m, orange1.1g040723m, orange1.1g040733m, orange1.1g040741m, orange1.1g040813m, orange1.1g040843m, orange1.1g040986m, orange1.1g041039m, orange1.1g041070m, orange1.1g041103m, orange1.1g041151m, orange1.1g041159m, orange1.1g041198m, orange1.1g041205m, orange1.1g041243m, orange1.1g041256m, orange1.1g041273m, orange1.1g041279m, orange1.1g041301m, orange1.1g041306m, orange1.1g041308m, orange1.1g041340m, orange1.1g041385m, orange1.1g041416m, orange1.1g041444m, orange1.1g041494m, orange1.1g041549m, orange1.1g041566m, orange1.1g041613m, orange1.1g041642m, orange1.1g041678m, orange1.1g041732m, orange1.1g041784m, orange1.1g041829m, orange1.1g041926m, orange1.1g041964m, orange1.1g041985m, orange1.1g042033m, orange1.1g042047m, orange1.1g042066m, orange1.1g042119m, orange1.1g042133m, orange1.1g042174m, orange1.1g042334m, orange1.1g042399m, orange1.1g042406m, orange1.1g042431m, orange1.1g042461m, orange1.1g042520m, orange1.1g042544m, orange1.1g042564m, orange1.1g042585m, orange1.1g042684m, orange1.1g042742m, orange1.1g042754m, orange1.1g042783m, orange1.1g042804m, orange1.1g042840m, orange1.1g042848m, orange1.1g042864m, orange1.1g042970m, orange1.1g043063m, orange1.1g043122m, orange1.1g043128m, orange1.1g043131m, orange1.1g043169m, orange1.1g043216m, orange1.1g043223m, orange1.1g043334m, orange1.1g043376m, orange1.1g043436m, orange1.1g043471m, orange1.1g043518m, orange1.1g043633m, orange1.1g043649m, orange1.1g043754m, orange1.1g043870m, orange1.1g043877m, orange1.1g043890m, orange1.1g043923m, orange1.1g044012m, orange1.1g044035m, orange1.1g044054m, orange1.1g044086m, orange1.1g044153m, orange1.1g044164m, orange1.1g044177m, orange1.1g044178m, orange1.1g044220m, orange1.1g044224m, orange1.1g044226m, orange1.1g044294m, orange1.1g044370m, orange1.1g044410m, orange1.1g044435m, orange1.1g044458m, orange1.1g044478m, orange1.1g044498m, orange1.1g044516m, orange1.1g044524m, orange1.1g044559m, orange1.1g044599m, orange1.1g044635m, orange1.1g044649m, orange1.1g044684m, orange1.1g044744m, orange1.1g044821m, orange1.1g044823m, orange1.1g044843m, orange1.1g044923m, orange1.1g044938m, orange1.1g044975m, orange1.1g044992m, orange1.1g045050m, orange1.1g045124m, orange1.1g045151m, orange1.1g045222m, orange1.1g045250m, orange1.1g045275m, orange1.1g045356m, orange1.1g045358m, orange1.1g045431m, orange1.1g045478m, orange1.1g045501m, orange1.1g045533m, orange1.1g045572m, orange1.1g045675m, orange1.1g045786m, orange1.1g045791m, orange1.1g045846m, orange1.1g045882m, orange1.1g045926m, orange1.1g045999m, orange1.1g046018m, orange1.1g046023m, orange1.1g046057m, orange1.1g046107m, orange1.1g046141m, orange1.1g046204m, orange1.1g046230m, orange1.1g046250m, orange1.1g046289m, orange1.1g046348m, orange1.1g046380m, orange1.1g046416m, orange1.1g046424m, orange1.1g046476m, orange1.1g046506m, orange1.1g046534m, orange1.1g046553m, orange1.1g046556m, orange1.1g046582m, orange1.1g046605m, orange1.1g046608m, orange1.1g046787m, orange1.1g046797m, orange1.1g046809m, orange1.1g046855m, orange1.1g046862m, orange1.1g046884m, orange1.1g046900m, orange1.1g046955m, orange1.1g046958m, orange1.1g047000m, orange1.1g047033m, orange1.1g047045m, orange1.1g047073m, orange1.1g047131m, orange1.1g047259m, orange1.1g047278m, orange1.1g047291m, orange1.1g047387m, orange1.1g047407m, orange1.1g047414m, orange1.1g047419m, orange1.1g047431m, orange1.1g047540m, orange1.1g047554m, orange1.1g047593m, orange1.1g047617m, orange1.1g047635m, orange1.1g047636m, orange1.1g047644m, orange1.1g047709m, orange1.1g047713m, orange1.1g047730m, orange1.1g047754m, orange1.1g047809m, orange1.1g047816m, orange1.1g047877m, orange1.1g047916m, orange1.1g047920m, orange1.1g047931m, orange1.1g048049m, orange1.1g048051m, orange1.1g048070m, orange1.1g048111m, orange1.1g048189m, orange1.1g048274m, orange1.1g048400m, orange1.1g048404m, orange1.1g048438m, orange1.1g048444m, orange1.1g048458m, orange1.1g048461m, orange1.1g048482m, orange1.1g048534m, orange1.1g048583m, orange1.1g048603m, orange1.1g048614m, orange1.1g048621m, orange1.1g048725m, orange1.1g048728m, orange1.1g048730m, orange1.1g048784m, orange1.1g048790m
Oryza sativa Japonica Group genes: CPK13, CPK5, RBOHE, RBOHF